One subsystem of Gut microbiome atlas model msp_1833, a genome-scale metabolic model of unclassified Ruminococcus (metagenomic species pangenome msp_1833): 16 reactions.
The model file names no subsystems; reactions are grouped by the subsystem or pathway that their identifiers have in BiGG, VMH, KEGG or MetaCyc, so a group may be only a fragment of its pathway.

reaction | equation | compartment | EC | gene rule | PMID
Acetate:CoA ligase (AMP-forming) | ATP + CoA + Acetate + H+ -> PPi + AMP + Acetyl-CoA | cytosol | 6.2.1.1 | - | -
acetyl-CoA:enzyme N6-(dihydrolipoyl)lysine S-acetyltransferase | Acetyl-CoA + Dihydrolipoamide <-> CoA + S-Acetyldihydrolipoamide | cytosol | 2.3.1.12 | - | -
ATP:oxaloacetate carboxy-lyase (transphosphorylating) | ATP + Oxaloacetate + H+ -> ADP + CO2 + Phosphoenolpyruvate | cytosol | 4.1.1.49 | - | -
ATP:pyruvate O2-phosphotransferase | ADP + Phosphoenolpyruvate -> ATP + Pyruvate | cytosol | 2.7.1.40 | - | -
pyruvate:thiamin diphosphate acetaldehydetransferase | Pyruvate + TPP + H+ -> CO2 + 2-Hydroxyethyl-ThPP | cytosol | 1.2.4.1, 2.2.1.6, 4.1.1.1 | - | -
(S)-Lactate:NAD+ oxidoreductase | NADH + Pyruvate + H+ -> NAD + L-Lactate | cytosol | 1.1.1.27 | - | -
2-Phospho-D-glycerate hydro-lyase | 2-Phospho-D-glycerate <-> H2O + Phosphoenolpyruvate | cytosol | 4.2.1.11 | - | -
Ethanol:NADP+ oxidoreductase | NADP + Ethanol <-> NADPH + H+ + Acetaldehyde | cytosol | 1.1.1.2, 1.1.1.71 | - | -
Ethanol:NAD+ oxidoreductase | NAD + Ethanol <-> NADH + H+ + Acetaldehyde | cytosol | 1.1.1.1, 1.1.1.71 | - | -
alpha-D-Glucose 1-phosphate 1,6-phosphomutase | Glucose-1-phosphate <-> D-glucose-6-phosphate | cytosol | 5.4.2.2, 5.4.2.5 | - | -
D-Glyceraldehyde-3-phosphate ketol-isomerase | Glyceraldehyde3-phosphate <-> Glycerone-phosphate | cytosol | 5.3.1.1 | - | -
D-Glyceraldehyde-3-phosphate:NAD+ oxidoreductase(phosphorylating) | NAD + Phosphate + Glyceraldehyde3-phosphate <-> NADH + 1,3-Bisphospho-D-glycerate | cytosol | 1.2.1.12, 1.2.1.13, 1.2.1.59 | - | -
2-Phospho-D-glycerate 2,3-phosphomutase | 2-Phospho-D-glycerate <-> 3-Phosphoglycerate | cytosol | 5.4.2.1, 5.4.2.4 | - | -
alpha-D-Glucose 1-epimerase | D-Glucose <-> beta-D-Glucose | cytosol | 5.1.3.3 | - | -
ATP:D-glucose 6-phosphotransferase | ATP + beta-D-Glucose -> ADP + beta-D-Glucose 6-phosphate | cytosol | 2.7.1.1, 2.7.1.2 | - | -
Protein-N(pai)-phosphohistidine:sugar N(pai)-phosphotransferase | D-Glucose + H+ + Protein N-pros-phosphohistidine -> D-glucose-6-phosphate + Protein histidine | cytosol | 2.7.1.69 | - | -

Subsystem: Glycolysis / Gluconeogenesis